# Carbohydrate metabolism > mannose metabolism > phosphomannose isomerase (PMI)

Organism: Citrus clementina
Source: MapMan bin assignment (PLAZA 5.0)

Genes assigned to this bin (2):
- Ciclev10017881m.g
- LOC18038372 (mannose-6-phosphate isomerase 1)

Identifier: 3.6.1
Parent bin: Carbohydrate metabolism > mannose metabolism
